5-methoxycarbonylmethyl-2-thiouridine-tRNA biosynthesis in Daphnia similis

Class: tRNA modification. Proteins placed by automatic annotation (unreviewed entries).

Member: tRNA carboxymethyluridine synthase (EC 2.3.1.311). Genes: EOG090X02DF (A0A4Y7LUW4)
  uridine(34) in tRNA + acetyl-CoA + S-adenosyl-L-methionine + H2O = 5-(carboxymethyl)uridine(34) in tRNA + 5'-deoxyadenosine + L-methionine + CoA + 2 H(+) [RHEA:61020]
